Clusters of the STRING functional association network
Organism: Drosophila melanogaster

Domain of unknown function DUF4794: CG14573, CG14568, CG14569, CG14570, CG13239, CG42819
Mixed, incl. YLP motif, and Pupal cuticle protein C1: CG32603, CG13033, CG4982, Lcp65Af, CG14377, CG13862, TwdlO, TwdlP, CG6424, CG11585, CG13545, CG11131, CG11034
YLP motif, and Domain of unknown function, currently peculiar to Drosophila.: CG13033, Lcp65Af, CG13862, TwdlO, TwdlP, CG11131
Mixed, incl. GYR motif, and Chitin-binding type R&R consensus: CG15754, TwdlX, Lcp65Aa, Cpr65Av, Lcp65Ae, CG10597, CG32248, CG32241, CG13731, Cpr49Af
Mixed, incl. GYR motif, and Domain of unknown function, currently peculiar to Drosophila.: TwdlX, Lcp65Aa, Cpr65Av, Lcp65Ae, CG32248
Mixed, incl. YLP motif, and Insect cuticle protein: Lcp65Ag2, CG31626, CG43386, CG15249, CG14327
Mostly uncharacterized, incl. Retinin-like protein, and Lysine metabolic process: CG14625, CG14624, CG14770, CG12003, CG13042, CG13065, CG32099, Cpr92A, CG15614, CG13154, Cpr47Ea, CG13231, CG14752, CG13062, CG13258, CG14218, CG14627, CG13720, CG13643, CG15322, CG11380
Mixed, incl. Retinin-like protein, and Chitin-binding type R&R consensus: CG14770, CG12003, CG13042, CG13065, Cpr92A, CG13154, Cpr47Ea, CG13231, CG14752, CG13062, CG13258, CG14627, CG13643, CG15322, CG11380
Uncharacterized: CG14770, CG12003, CG14627, CG15322, CG11380
Mixed, incl. Retinin-like protein, and Chitin-binding type R&R consensus: CG13042, Cpr92A, Cpr47Ea, CG13231, CG14752, CG13062, CG13643
Mixed, incl. Lysine metabolic process, and 7 transmembrane receptor (rhodopsin family): CG14625, CG14624, CG32099, CG15614, CG14218, CG13720
mRNA export from nucleus: Cbp80, CG12782, thoc5, Nxt1, thoc7, sbr, Hpr1, Hel25E, nxf4, Ref1, tex, CG8149, Cbp20, Ars2, Phax, Gle1, CG7907, tho2, Ref2, Nxf3, thoc6
Mixed, incl. PBP/GOBP family, and Chitin-binding type R&R consensus: CG13721, CG32563, Cpr76Bb, Cpr76Ba, CG13227, Obp47b, CG34281
Transcription export complex, and Nuclear RNA export factor: CG12782, thoc5, Nxt1, thoc7, sbr, Hpr1, Hel25E, nxf4, Ref1, tex, CG8149, Gle1, tho2, Ref2, Nxf3, thoc6
Uncharacterized: CG13170, CG13228, CG13218, CG43315, CG43316
Uncharacterized: CG9782, CG14566, CG13046, CG17190, CG8012
THO complex: thoc5, thoc7, Hpr1, tex, tho2, thoc6
Mostly uncharacterized, incl. Transmembrane protein 230/134, and Recycling endosome membrane: CG15473, CG32686, CG5541, Scamp, CG17122, CG18666, CG2611, CG14684, Sccpdh2, CG5509, CG18766, CG13871, CG11566, CG2278, CG12661, CG43996, CG43997
Mostly uncharacterized, incl. Transmembrane protein 230/134, and Recycling endosome membrane: CG15473, CG5541, Scamp, CG17122, CG2611, Sccpdh2, CG18766, CG13871, CG11566, CG2278, CG43996, CG43997
Mixed, incl. Transmembrane protein 230/134, and Myb/SANT-like DNA-binding domain-containing protein: CG17122, CG2611, CG18766, CG13871, CG43996, CG43997
Mixed, incl. Recycling endosome membrane, and Saccharopine dehydrogenase NADP binding domain: CG15473, CG5541, Scamp, Sccpdh2, CG11566, CG2278
Mixed, incl. Protein of unknown function DUF842, eukaryotic, and Protein phosphatase inhibitor 2 (IPP-2): CG32686, CG18666, CG14684, CG5509, CG12661
Olfactory receptor activity: Or19a, Or1a, Or2a, Or7a, Or9a, Or59c, Or59b, Or59a, Or63a, Or13a, Or74a, Or71a, Or67d, Or67c, Or67a, Or67b, Or65a, Or65b, Or65c, Or23a, Or22c, Or22a, Or22b, Gr21a, Or83c, Orco, Or83a, Or82a, Or30a, Or33a, Or33b, Or33c, Or35a, Or85a, Or85d, Or85c, Or85b, Or88a, Or92a, Or94a, Or94b, Or98a, Or42b, Or42a, Or56a, Or49b, Or49a, Or47a, Or47b, Or45a, Or45b, Or43b, Or43a, Or46a, Or69a, Gr63a, Ir75b, Or85e, Or10a, Or98b
Olfactory receptor activity: Or19a, Or1a, Or7a, Or9a, Or59c, Or59b, Or59a, Or63a, Or13a, Or74a, Or71a, Or67d, Or67c, Or67a, Or67b, Or65a, Or23a, Or22c, Or22a, Gr21a, Or83c, Orco, Or83a, Or82a, Or30a, Or33a, Or33b, Or33c, Or35a, Or85a, Or85d, Or85c, Or85b, Or88a, Or92a, Or94a, Or94b, Or98a, Or42b, Or42a, Or56a, Or49b, Or49a, Or47a, Or47b, Or45a, Or45b, Or43b, Or43a, Or46a, Or69a, Gr63a, Or85e, Or10a
Olfactory receptor activity: Or19a, Or9a, Or59c, Or59b, Or71a, Or67d, Or67c, Or67a, Or65a, Or23a, Or22a, Gr21a, Or83c, Orco, Or33a, Or33c, Or35a, Or85a, Or85d, Or85c, Or85b, Or88a, Or92a, Or98a, Or42b, Or42a, Or56a, Or49b, Or47a, Or47b, Or43b, Or43a, Or46a, Or69a, Gr63a, Or85e, Or10a
Olfactory receptor activity: Or19a, Or9a, Or59b, Or67d, Or67c, Or67a, Or65a, Or23a, Or22a, Gr21a, Or83c, Orco, Or33a, Or35a, Or85a, Or85c, Or85b, Or88a, Or92a, Or98a, Or42b, Or42a, Or56a, Or49b, Or47a, Or47b, Or43b, Or43a, Or69a, Gr63a, Or10a
Olfactory receptor activity: Or19a, Or67d, Or67a, Or65a, Or23a, Or22a, Gr21a, Or83c, Orco, Or33a, Or35a, Or85a, Or85c, Or85b, Or88a, Or92a, Or98a, Or42b, Or42a, Or56a, Or47a, Or47b, Or43a, Or69a, Gr63a, Or10a
7tm Odorant receptor: Or19a, Or67d, Or67a, Or65a, Or23a, Or83c, Or33a, Or85a, Or85b, Or88a, Or92a, Or98a, Or42b, Or56a, Or47a, Or47b, Or43a, Or69a, Or10a
7tm Odorant receptor: Or67d, Or65a, Or23a, Or33a, Or85a, Or85b, Or88a, Or92a, Or42b, Or56a, Or47a, Or47b, Or43a, Or69a
7tm Odorant receptor: Or67d, Or65a, Or23a, Or88a, Or47b, Or43a
Mixed, incl. Detection of carbon dioxide, and Calcium-release channel activity: Or22a, Gr21a, Orco, Or35a, Or85c, Or42a, Gr63a
7tm Odorant receptor: Or59c, Or71a, Or33c, Or85d, Or46a, Or85e
7tm Odorant receptor: Or1a, Or7a, Or59a, Or63a, Or13a, Or74a, Or67b, Or22c, Or83a, Or82a, Or30a, Or33b, Or94a, Or94b, Or49a, Or45a, Or45b
7tm Odorant receptor: Or7a, Or59a, Or13a, Or74a, Or67b, Or22c, Or82a, Or30a, Or33b, Or49a, Or45a
7tm Odorant receptor: Or59a, Or13a, Or74a, Or67b, Or22c, Or30a
7tm Odorant receptor: Or1a, Or63a, Or83a, Or94a, Or94b, Or45b
Nuclear RNA export factor, and Nuclear pore cytoplasmic filaments: CG12782, Nxt1, sbr, nxf4, Gle1, Nxf3
Ligand-gated ion channel, and Cellular response to pheromone: Ir8a, Ir60a, Ir76b, Ir68a, Ir64a, Opbp, Ir21a, Ir75a, Ir7d, Ir76a, Ir75d, Ir25a, Snmp1, Snmp2, Ir84a, Ir87a, Ir92a, Ir31a, Ir93a, Ir40a, Ir41a
Ligand-gated ion channel, and Transmission of nerve impulse: Ir8a, Ir60a, Ir76b, Ir68a, Ir64a, Ir21a, Ir75a, Ir76a, Ir75d, Ir25a, Ir31a, Ir93a, Ir40a, Ir41a
Ligand-gated ion channel: Ir8a, Ir60a, Ir76b, Ir68a, Ir64a, Ir75d, Ir93a, Ir40a
